L-tryptophan biosynthesis in Desulfoscipio geothermicus DSM 3669

Class: Amino-acid biosynthesis. Proteins placed by automatic annotation (unreviewed entries).

Sub-pathway: L-tryptophan from chorismate
Step 1 of 5: anthranilate synthase (EC 4.1.3.27). Genes: trpE (SAMN05660706_101217, A0A1I6CQT8)
  chorismate + L-glutamine = anthranilate + pyruvate + L-glutamate + H(+) [RHEA:21732]
Step 2 of 5: anthranilate phosphoribosyltransferase (EC 2.4.2.18). Genes: trpD (SAMN05660706_101215, A0A1I6CQX3)
  N-(5-phospho-beta-D-ribosyl)anthranilate + diphosphate = 5-phospho-alpha-D-ribose 1-diphosphate + anthranilate [RHEA:11768]
Step 3 of 5: phosphoribosylanthranilate isomerase (EC 5.3.1.24). Genes: trpF (SAMN05660706_101213, A0A1I6CQX0)
  N-(5-phospho-beta-D-ribosyl)anthranilate = 1-(2-carboxyphenylamino)-1-deoxy-D-ribulose 5-phosphate [RHEA:21540]
Step 4 of 5: indole-3-glycerol-phosphate synthase (EC 4.1.1.48). Genes: trpC (SAMN05660706_101214, A0A1I6CR45)
  1-(2-carboxyphenylamino)-1-deoxy-D-ribulose 5-phosphate + H(+) = (1S,2R)-1-C-(indol-3-yl)glycerol 3-phosphate + CO2 + H2O [RHEA:23476]
Step 5 of 5: tryptophan synthase (EC 4.2.1.20). Genes: trpB (SAMN05660706_101212, A0A1I6CQS5), trpA (SAMN05660706_101211, A0A1I6CQW6), trpB (SAMN05660706_10213, A0A1I6CTF0)
  (1S,2R)-1-C-(indol-3-yl)glycerol 3-phosphate + L-serine = D-glyceraldehyde 3-phosphate + L-tryptophan + H2O [RHEA:10532]
